L-proline biosynthesis in Caballeronia telluris

Class: Amino-acid biosynthesis. Proteins placed by automatic annotation (unreviewed entries).

Sub-pathway: L-glutamate 5-semialdehyde from L-glutamate
Step 1 of 2: glutamate 5-kinase (EC 2.7.2.11). Genes: proB (AWB66_04426, A0A158JNK6)
  L-glutamate + ATP = L-glutamyl 5-phosphate + ADP [RHEA:14877]
Step 2 of 2: glutamate-5-semialdehyde dehydrogenase (EC 1.2.1.41). Genes: proA (AWB66_04363, A0A158JLJ3)
  L-glutamate 5-semialdehyde + phosphate + NADP(+) = L-glutamyl 5-phosphate + NADPH + H(+) [RHEA:19541]

Sub-pathway: L-proline from L-glutamate 5-semialdehyde
Step 1 of 1: pyrroline-5-carboxylate reductase (EC 1.5.1.2). Genes: proC (AWB66_05290, A0A158K640)
  L-proline + NAD(+) = (S)-1-pyrroline-5-carboxylate + NADH + 2 H(+) [RHEA:14105]
  L-proline + NADP(+) = (S)-1-pyrroline-5-carboxylate + NADPH + 2 H(+) [RHEA:14109]
